Propanoate metabolism - Mitsuaria sp. 7
KEGG pathway miu00640
Organism: Mitsuaria sp. 7 (Prokaryotes > Bacteria > Betaproteobacteria > Roseateles)
Derived from the reference map by orthology, which does not show that the pathway is active here.
Class: Metabolism > Carbohydrate metabolism

Methylcitrate cycle (module M00982, complete in this genome)
1. Oxaloacetate + Propanoyl-CoA <=> 2-Methylcitrate. 2-Methylcitrate + CoA <=> Propanoyl-CoA + Oxaloacetate + H2O (R00931, EC 2.3.3.5). Catalysed by 2-methylcitrate synthase: ABE85_19445.
2. 2-Methylcitrate => 2-Methyl-trans-aconitate. 2-Methylcitrate <=> 2-Methyl-trans-aconitate + H2O (R11263, EC 4.2.1.117). Catalysed by 2-methylcitrate dehydratase (2-methyl-trans-aconitate forming): ABE85_19440.
3. 2-Methyl-trans-aconitate <=> (Z)-But-2-ene-1,2,3-tricarboxylate (R11264, EC 5.3.3.-). Catalysed by 2-methylaconitate isomerase: ABE85_19435.
4. (Z)-But-2-ene-1,2,3-tricarboxylate <=> (2S,3R)-3-Hydroxybutane-1,2,3-tricarboxylate. (2S,3R)-3-Hydroxybutane-1,2,3-tricarboxylate <=> (Z)-But-2-ene-1,2,3-tricarboxylate + H2O (R04425, EC 4.2.1.99). Catalysed by aconitate hydratase 2 / 2-methylisocitrate dehydratase: ABE85_10660; aconitate hydratase A / 2-methylisocitrate dehydratase: acnA (ABE85_12685).
5. (2S,3R)-3-Hydroxybutane-1,2,3-tricarboxylate <=> Succinate. (2S,3R)-3-Hydroxybutane-1,2,3-tricarboxylate <=> Pyruvate + Succinate (R00409, EC 4.1.3.30). Catalysed by isocitrate/methylisocitrate lyase: ABE85_10800.
6. Succinate => Fumarate. Quinone + Succinate <=> Hydroquinone + Fumarate (R02164, EC 1.3.5.1). Catalysed by succinate dehydrogenase flavoprotein subunit: ABE85_10615; succinate dehydrogenase iron-sulfur subunit: sdhB (ABE85_10610); succinate dehydrogenase cytochrome b subunit: ABE85_10625; succinate dehydrogenase membrane anchor subunit: ABE85_10620.
7. Fumarate => (S)-Malate. (S)-Malate <=> Fumarate + H2O (R01082, EC 4.2.1.2). Catalysed by fumarate hydratase, class I: ABE85_02625; fumarate hydratase, class II: aspA (ABE85_18445).
8. (S)-Malate => Oxaloacetate. (S)-Malate + NAD+ <=> Oxaloacetate + NADH + H+ (R00342, EC 1.1.1.37). Catalysed by malate dehydrogenase: ABE85_10635.

Further reactions
* Propanoyl-CoA <=> Propenoyl-CoA. Electron-transferring flavoprotein + Propanoyl-CoA <=> Reduced electron-transferring flavoprotein + Propenoyl-CoA (R04432, EC 1.3.8.1). Catalysed by butyryl-CoA dehydrogenase: ABE85_18470.
* Propenoyl-CoA <=> 3-Hydroxypropionyl-CoA. 3-Hydroxypropionyl-CoA <=> Propenoyl-CoA + H2O (R03045, EC 4.2.1.17). Catalysed by enoyl-CoA hydratase: ABE85_17750.
* 3-Oxopropanoate => Acetyl-CoA. 3-Oxopropanoate + CoA + NAD+ <=> Acetyl-CoA + CO2 + NADH + H+ (R00705, EC 1.2.1.18, 1.2.1.27). Catalysed by malonate-semialdehyde dehydrogenase (acetylating) / methylmalonate-semialdehyde dehydrogenase: ABE85_19280, ABE85_22095.
* 3-Oxopropanoate => Acetyl-CoA. 3-Oxopropanoate + CoA + NADP+ <=> Acetyl-CoA + CO2 + NADPH + H+ (R00706, EC 1.2.1.18). Catalysed by malonate-semialdehyde dehydrogenase (acetylating) / methylmalonate-semialdehyde dehydrogenase: ABE85_19280, ABE85_22095.
* Propanoyl-CoA <=> Propionyladenylate. Propionyladenylate + CoA <=> AMP + Propanoyl-CoA (R00926, EC 6.2.1.1, 6.2.1.17). Catalysed by acetyl-CoA synthetase: ABE85_02665, ABE85_26380; propionyl-CoA synthetase: prpE (ABE85_04090).
* Propionyladenylate <=> Propanoate. ATP + Propanoate <=> Diphosphate + Propionyladenylate (R01354, EC 6.2.1.1, 6.2.1.17). Catalysed by acetyl-CoA synthetase: ABE85_02665, ABE85_26380; propionyl-CoA synthetase: prpE.
* Propanoyl phosphate <=> Propanoyl-CoA. Propanoyl-CoA + Orthophosphate <=> Propanoyl phosphate + CoA (R00921, EC 2.3.1.8). Catalysed by phosphate acetyltransferase: ABE85_22505.
* Enzyme N6-(dihydrolipoyl)lysine => Enzyme N6-(lipoyl)lysine. Enzyme N6-(dihydrolipoyl)lysine + NAD+ <=> Enzyme N6-(lipoyl)lysine + NADH + H+ (R07618, EC 1.8.1.4). Catalysed by dihydrolipoyl dehydrogenase: ABE85_00120, ABE85_14000.
* Propanoate <=> Propanoyl phosphate. ATP + Propanoate <=> ADP + Propanoyl phosphate (R01353, EC 2.7.2.1). Catalysed by acetate kinase: ABE85_22520.
* 3-Oxopropanoate <=> beta-Alanine. L-Alanine + 3-Oxopropanoate <=> Pyruvate + beta-Alanine (R00907, EC 2.6.1.18). Catalysed by beta-alanine--pyruvate transaminase: ABE85_03325.
* beta-Alanine <=> 3-Oxopropanoate. beta-Alanine + 2-Oxoglutarate <=> 3-Oxopropanoate + L-Glutamate (R00908, EC 2.6.1.19). Catalysed by 4-aminobutyrate aminotransferase: ABE85_07425.
* Acetyl-CoA => Malonyl-CoA. ATP + Acetyl-CoA + HCO3- <=> ADP + Orthophosphate + Malonyl-CoA (R00742, EC 6.4.1.2). Catalysed by acetyl-CoA carboxylase carboxyl transferase subunit alpha: ABE85_01405; acetyl-CoA carboxylase carboxyl transferase subunit beta: ABE85_05605.
* (S)-Methylmalonate semialdehyde => Propanoyl-CoA. (S)-Methylmalonate semialdehyde + CoA + NAD+ <=> Propanoyl-CoA + CO2 + NADH + H+ (R00935, EC 1.2.1.27). Catalysed by malonate-semialdehyde dehydrogenase (acetylating) / methylmalonate-semialdehyde dehydrogenase: ABE85_19280, ABE85_22095.
* Succinate <=> Succinyl-CoA. ATP + Succinate + CoA <=> ADP + Orthophosphate + Succinyl-CoA (R00405, EC 6.2.1.5). Catalysed by succinyl-CoA synthetase alpha subunit: ABE85_23800; succinyl-CoA synthetase beta subunit: sucC (ABE85_23795).
* Glycerone phosphate => Methylglyoxal. Glycerone phosphate <=> Methylglyoxal + Orthophosphate (R01016, EC 4.2.3.3). Catalysed by methylglyoxal synthase: ABE85_20665.
* Methylglyoxal => Hydroxyacetone. Methylglyoxal + NADPH + H+ <=> Hydroxyacetone + NADP+ (R02528, EC 1.1.1.-). Catalysed by NADP-dependent alcohol dehydrogenase: ABE85_07265.

Modules complete in this genome
* Methylcitrate cycle (M00982)
